Pathway: Terpenoid backbone biosynthesis - Aquaspirillum sp. LM1
KEGG pathway aql00900
Organism: Aquaspirillum sp. LM1 (Prokaryotes > Bacteria > Betaproteobacteria > Aquaspirillum)
Derived from the reference map by orthology, which does not show that the pathway is active here.
Only part of this genome's gene assignments is listed here.
Class: Metabolism > Metabolism of terpenoids and polyketides

[C5 isoprenoid biosynthesis, non-mevalonate pathway (module M00096, partly present)]
Step 1: D-Glyceraldehyde 3-phosphate + Pyruvate <=> 1-Deoxy-D-xylulose 5-phosphate. Pyruvate + D-Glyceraldehyde 3-phosphate <=> 1-Deoxy-D-xylulose 5-phosphate + CO2 (R05636, EC 2.2.1.7). Catalysed by 1-deoxy-D-xylulose-5-phosphate synthase: BXU06_07870.
Step 2: 1-Deoxy-D-xylulose 5-phosphate => 2-C-Methyl-D-erythritol 4-phosphate. 2-C-Methyl-D-erythritol 4-phosphate + NADP+ <=> 1-Deoxy-D-xylulose 5-phosphate + NADPH + H+ (R05688, EC 1.1.1.267). Catalysed by 1-deoxy-D-xylulose-5-phosphate reductoisomerase: BXU06_06155.
Step 3: 2-C-Methyl-D-erythritol 4-phosphate => 4-(Cytidine 5'-diphospho)-2-C-methyl-D-erythritol. 2-C-Methyl-D-erythritol 4-phosphate + CTP <=> 4-(Cytidine 5'-diphospho)-2-C-methyl-D-erythritol + Diphosphate (R05633, EC 2.7.7.60). Catalysed by 2-C-methyl-D-erythritol 4-phosphate cytidylyltransferase: BXU06_04840.
Step 4: 4-(Cytidine 5'-diphospho)-2-C-methyl-D-erythritol => 2-Phospho-4-(cytidine 5'-diphospho)-2-C-methyl-D-erythritol. 4-(Cytidine 5'-diphospho)-2-C-methyl-D-erythritol + ATP <=> 2-Phospho-4-(cytidine 5'-diphospho)-2-C-methyl-D-erythritol + ADP (R05634, EC 2.7.1.148). Catalysed by 4-diphosphocytidyl-2-C-methyl-D-erythritol kinase: BXU06_12370.
Step 5: 2-Phospho-4-(cytidine 5'-diphospho)-2-C-methyl-D-erythritol => 2-C-Methyl-D-erythritol 2,4-cyclodiphosphate. 2-Phospho-4-(cytidine 5'-diphospho)-2-C-methyl-D-erythritol <=> 2-C-Methyl-D-erythritol 2,4-cyclodiphosphate + CMP (R05637, EC 4.6.1.12). Catalysed by 2-C-methyl-D-erythritol 2,4-cyclodiphosphate synthase: BXU06_04835.
Step 6: 2-C-Methyl-D-erythritol 2,4-cyclodiphosphate => 1-Hydroxy-2-methyl-2-butenyl 4-diphosphate. 2-C-Methyl-D-erythritol 2,4-cyclodiphosphate + 2 Reduced ferredoxin <=> 1-Hydroxy-2-methyl-2-butenyl 4-diphosphate + H2O + 2 Oxidized ferredoxin (R08689, EC 1.17.7.1). Catalysed by (E)-4-hydroxy-3-methylbut-2-enyl-diphosphate synthase: BXU06_03590. Alternatively: 1-Hydroxy-2-methyl-2-butenyl 4-diphosphate + H2O + Oxidized flavodoxin <=> 2-C-Methyl-D-erythritol 2,4-cyclodiphosphate + Reduced flavodoxin (R10859, EC 1.17.7.3). Catalysed by (E)-4-hydroxy-3-methylbut-2-enyl-diphosphate synthase: BXU06_03590.
Step 7: 1-Hydroxy-2-methyl-2-butenyl 4-diphosphate => Isopentenyl diphosphate. 1-Hydroxy-2-methyl-2-butenyl 4-diphosphate + 2 Reduced ferredoxin + 2 H+ <=> Isopentenyl diphosphate + 2 Oxidized ferredoxin + H2O (R05884, EC 1.17.7.4). Catalysed by 4-hydroxy-3-methylbut-2-en-1-yl diphosphate reductase: BXU06_11045.
Step 8: Isopentenyl diphosphate <=> Dimethylallyl diphosphate. Reaction R01123.

[C10-C20 isoprenoid biosynthesis, bacteria (module M00364, partly present)]
Step 1: Dimethylallyl diphosphate + Isopentenyl diphosphate => Geranyl diphosphate. Dimethylallyl diphosphate + Isopentenyl diphosphate <=> Diphosphate + Geranyl diphosphate (R01658, EC 2.5.1.1). Catalysed by farnesyl diphosphate synthase: BXU06_07865.
Step 2: Geranyl diphosphate + Isopentenyl diphosphate => trans,trans-Farnesyl diphosphate. Geranyl diphosphate + Isopentenyl diphosphate <=> Diphosphate + trans,trans-Farnesyl diphosphate (R02003, EC 2.5.1.10). Catalysed by farnesyl diphosphate synthase: BXU06_07865.
Step 3: trans,trans-Farnesyl diphosphate + Isopentenyl diphosphate => Geranylgeranyl diphosphate. Reaction R02061.

[Further reactions]
Acetyl-CoA <=> Acetoacetyl-CoA. 2 Acetyl-CoA <=> CoA + Acetoacetyl-CoA (R00238, EC 2.3.1.9). Catalysed by acetyl-CoA C-acetyltransferase: BXU06_03085, BXU06_08695, BXU06_10570.
trans-Anhydromevalonate 5-phosphate => Isopentenyl phosphate. trans-Anhydromevalonate 5-phosphate <=> Isopentenyl phosphate + CO2 (R12895, EC 4.1.1.126). Catalysed by flavin prenyltransferase: BXU06_01685.
1-Hydroxy-2-methyl-2-butenyl 4-diphosphate => Dimethylallyl diphosphate. Dimethylallyl diphosphate + 2 Oxidized ferredoxin + H2O <=> 1-Hydroxy-2-methyl-2-butenyl 4-diphosphate + 2 Reduced ferredoxin + 2 H+ (R08210, EC 1.17.7.4). Catalysed by 4-hydroxy-3-methylbut-2-en-1-yl diphosphate reductase: BXU06_11045.
trans,trans-Farnesyl diphosphate => di-trans,poly-cis-Undecaprenyl diphosphate. trans,trans-Farnesyl diphosphate + 8 Isopentenyl diphosphate <=> di-trans,poly-cis-Undecaprenyl diphosphate + 8 Diphosphate (R06447, EC 2.5.1.31). Catalysed by undecaprenyl diphosphate synthase: BXU06_06165.
trans,trans-Farnesyl diphosphate => all-trans-Octaprenyl diphosphate. trans,trans-Farnesyl diphosphate + 5 Isopentenyl diphosphate <=> all-trans-Octaprenyl diphosphate + 5 Diphosphate (R09248, EC 2.5.1.90). Catalysed by octaprenyl-diphosphate synthase: BXU06_15385.
S-Farnesyl protein => Protein C-terminal S-farnesyl-L-cysteine. S-Farnesyl protein + H2O <=> Protein C-terminal S-farnesyl-L-cysteine + Peptide (R09845, EC 3.4.24.84). Catalysed by STE24 endopeptidase: BXU06_09475.
